# Amino acid metabolism > biosynthesis > pyruvate family

Organism: Chondrus crispus
Source: MapMan bin assignment (Mercator4 X4, Ensembl Plants 39)

Amino acid metabolism > biosynthesis > pyruvate family > pyruvate-derived amino acids (8):
CHC_T00003864001, CHC_T00008929001, CHC_T00009087001, CHC_T00009184001, CHC_T00009385001, CHC_T00009551001, ilvB, ilvH

Identifier: 4.1.3
Parent bin: Amino acid metabolism > biosynthesis
Child terms with annotated genes: Amino acid metabolism > biosynthesis > pyruvate family > pyruvate-derived amino acids (8)
